Ribosome - Peromyscus maniculatus bairdii (prairie deer mouse)
KEGG pathway pmav03010
Organism: Peromyscus maniculatus bairdii (prairie deer mouse) (Eukaryotes > Animals > Mammals > Rodents)
The steps and any description are KEGG's general ones. This genome's genes are matched to them by orthology.
Only part of this genome's gene assignments is listed here.
Class: Genetic Information Processing > Translation

Genes
* 143267898: 18S ribosomal RNA [K01979]
* 143267899: 5.8S ribosomal RNA [K01986]
* Mrpl1 (102916924): large ribosomal subunit protein uL1m isoform X2 [K02863]
* Mrpl10 (102921808): large subunit ribosomal protein L10 [K02864]
* Rpl10a (102924646): large subunit ribosomal protein L10Ae [K02865]
* 102917206: large subunit ribosomal protein L10e [K02866]
* Rpl10 (102923570): large subunit ribosomal protein L10e [K02866]
* Rpl10l (102927385): large subunit ribosomal protein L10e [K02866]
* Mrpl11 (102922066): large subunit ribosomal protein L11 [K02867]
* Rpl11 (102915267): large subunit ribosomal protein L11e [K02868]
* Rpl12 (102910390): large subunit ribosomal protein L12e [K02870]
* 102917983: large subunit ribosomal protein L12e [K02870]
* Rpl13a (102917790): large subunit ribosomal protein L13Ae [K02872]
* Rpl13 (102903836): large subunit ribosomal protein L13e [K02873]
* Mrpl14 (102907960): large subunit ribosomal protein L14 [K02874]
* Rpl14 (102913025): large subunit ribosomal protein L14e [K02875]
* Mrpl15 (102927483): large subunit ribosomal protein L15 [K02876]
* Rpl15 (102918028): large subunit ribosomal protein L15e [K02877]
* Mrpl16 (102909799): large subunit ribosomal protein L16 [K02878]
* Mrpl18 (102910339): large subunit ribosomal protein L18 [K02881]
* Rpl18a (102906032): large subunit ribosomal protein L18Ae [K02882]
* Rpl18 (102917253): large subunit ribosomal protein L18e [K02883]
* Rpl19 (102914171): large subunit ribosomal protein L19e [K02885]
* Mrpl20 (102925437): large subunit ribosomal protein L20 [K02887]
* Mrpl21 (102922885): large subunit ribosomal protein L21 [K02888]
* Rpl21 (102927016): large subunit ribosomal protein L21e [K02889]
* Mrpl22 (102912692): large subunit ribosomal protein L22 [K02890]
* Rpl22l1 (102925734): large subunit ribosomal protein L22e [K02891]
* Rpl22 (102928783): large subunit ribosomal protein L22e [K02891]
* Mrpl23 (102926595): large subunit ribosomal protein L23 [K02892]
* Rpl23a (102928499): large subunit ribosomal protein L23Ae [K02893]
* Rpl23 (102917078): large subunit ribosomal protein L23e [K02894]
* Mrpl24 (102912544): large subunit ribosomal protein L24 [K02895]
* Rsl24d1 (102918227): large subunit ribosomal protein L24e [K02896]
* Rpl24 (102925778): large subunit ribosomal protein L24e [K02896]
* 102903786: large subunit ribosomal protein L26e [K02898]
* Rpl26 (102906361): large subunit ribosomal protein L26e [K02898]
* Mrpl27 (102914893): large subunit ribosomal protein L27 [K02899]
* Rpl27a (102920310): large subunit ribosomal protein L27Ae [K02900]
* Rpl27 (102912626): large subunit ribosomal protein L27e [K02901]
* Mrpl28 (102926506): large subunit ribosomal protein L28 [K02902]
* Rpl28 (102909229): large subunit ribosomal protein L28e [K02903]
* Rpl29 (102916503): large subunit ribosomal protein L29e [K02905]
* Mrpl3 (102928616): large subunit ribosomal protein L3 [K02906]
* Mrpl30 (102928927): large subunit ribosomal protein L30 [K02907]
* 102919450: large subunit ribosomal protein L30e [K02908]
* Rpl30 (102926808): large subunit ribosomal protein L30e [K02908]
* 102921929: large subunit ribosomal protein L31e [K02910]
* Rpl31 (102924443): large subunit ribosomal protein L31e [K02910]
* Mrpl33 (102915694): large subunit ribosomal protein L33 [K02913]
* Mrpl34 (102928000): large subunit ribosomal protein L34 [K02914]
* Rpl34 (102906555): large subunit ribosomal protein L34e [K02915]
* 102909251: large subunit ribosomal protein L35Ae [K02917]
* Rpl35 (102922516): large subunit ribosomal protein L35e [K02918]
* Mrpl36 (102926755): large subunit ribosomal protein L36 [K02919]
* Rpl37a (102922315): large subunit ribosomal protein L37Ae [K02921]
* 102903683: large ribosomal subunit protein eL37-like [K02922]
* Rpl38 (102904065): large subunit ribosomal protein L38e [K02923]
* Rpl3l (102921325): large subunit ribosomal protein L3e [K02925]
* Rpl3 (102927421): large subunit ribosomal protein L3e [K02925]
* Uba52 (102911736): ubiquitin-large subunit ribosomal protein L40e [K02927]
* Rpl4 (102927263): large subunit ribosomal protein L4e [K02930]
* Rpl6 (102925006): large subunit ribosomal protein L6e [K02934]
* Rpl7a (102920992): large subunit ribosomal protein L7Ae [K02936]
* 143267875: large subunit ribosomal protein L7Ae [K02936]
* Rpl7 (102915755): large subunit ribosomal protein L7e [K02937]
* Rpl8 (102917114): large subunit ribosomal protein L8e [K02938]
* Mrpl9 (102915234): large subunit ribosomal protein L9 [K02939]
* Rpl9 (102907296): large subunit ribosomal protein L9e [K02940]
* 102920232: large subunit ribosomal protein LP0 [K02941]
* Rplp0 (102925525): large subunit ribosomal protein LP0 [K02941]
* Rplp1 (102917194): large ribosomal subunit protein P1 [K02942]
* 102926391: large ribosomal subunit protein P1-like isoform X1 [K02942]
* Rplp2 (102912438): large subunit ribosomal protein LP2 [K02943]
* Rps10 (102903220): small subunit ribosomal protein S10e [K02947]
* Rps11 (121826783): small subunit ribosomal protein S11e [K02949]
* Mrps12 (102923324): small subunit ribosomal protein S12 [K02950]
* Rps12 (102903231): small subunit ribosomal protein S12e [K02951]
* 102924279: small subunit ribosomal protein S12e [K02951]
* Rps13 (102924077): small subunit ribosomal protein S13e [K02953]
* Mrps14 (102908095): small subunit ribosomal protein S14 [K02954]
* Rps14 (102912274): small subunit ribosomal protein S14e [K02955]
* Rps15a (102912593): small subunit ribosomal protein S15Ae [K02957]
* Rps15 (102904022): small subunit ribosomal protein S15e [K02958]
* Mrps16 (102910264): small subunit ribosomal protein S16 [K02959]
* Rps16 (102903628): small subunit ribosomal protein S16e [K02960]
* Mrps17 (102913651): small subunit ribosomal protein S17 [K02961]
* Rps17 (102907975): small subunit ribosomal protein S17e [K02962]
* Mrps18c (102914001): small subunit ribosomal protein S18 [K02963]
* Rps18 (102907822): small subunit ribosomal protein S18e [K02964]
* Rps19 (102917879): small subunit ribosomal protein S19e [K02966]
* Mrps2 (102912936): small subunit ribosomal protein S2 [K02967]
* Rps20 (102916888): small subunit ribosomal protein S20e [K02969]
* 121823896: small subunit ribosomal protein S20e [K02969]
* Mrps21 (102927432): small subunit ribosomal protein S21 [K02970]
* Rps21 (102913060): small subunit ribosomal protein S21e [K02971]
* Rps23 (102916320): small subunit ribosomal protein S23e [K02973]
* Rps24 (102925733): small subunit ribosomal protein S24e [K02974]
* Rps26 (102907678): small subunit ribosomal protein S26e [K02976]
* Rps27a (102926163): ubiquitin-small subunit ribosomal protein S27Ae [K02977]
* Rps27l (102922371): small subunit ribosomal protein S27e [K02978]
* Rps27 (102926589): small subunit ribosomal protein S27e [K02978]
* Rps28 (102918416): small subunit ribosomal protein S28e [K02979]
* 143273358: small subunit ribosomal protein S28e [K02979]
* Rps29 (102927741): small subunit ribosomal protein S29e [K02980]
* Rps2 (102922055): small subunit ribosomal protein S2e [K02981]
* Fau (102920833): small subunit ribosomal protein S30e [K02983]
* Rps3a (102924873): small subunit ribosomal protein S3Ae [K02984]
* Mrps5 (102908894): small subunit ribosomal protein S5 [K02988]
* Rps6 (102915138): small subunit ribosomal protein S6e [K02991]
* Mrps7 (102904813): small subunit ribosomal protein S7 [K02992]
* Rps7 (102908809): small subunit ribosomal protein S7e [K02993]
* Rps8 (102926682): small subunit ribosomal protein S8e [K02995]
* 143273086: small subunit ribosomal protein S8e [K02995]
* Mrps9 (102908679): small subunit ribosomal protein S9 [K02996]
* Rps9 (102918756): small subunit ribosomal protein S9e [K02997]
* Rpsa (102903907): small subunit ribosomal protein SAe [K02998]
* Rpsa2 (102922279): small subunit ribosomal protein SAe [K02998]
* Rack1 (102921784): guanine nucleotide-binding protein subunit beta-2-like 1 protein [K14753]
* Aurkaip1 (102924275): (RefSeq) small ribosomal subunit protein mS38 isoform X2 [K16830]
* Mrps22 (102908006): small subunit ribosomal protein S22 [K17401]
* Mrps23 (102911232): small subunit ribosomal protein S23 [K17402]
* Mrps25 (102918123): small subunit ribosomal protein S25 [K17404]
* Mrps26 (102904465): small subunit ribosomal protein S26 [K17405]
* Mrps27 (102906672): small subunit ribosomal protein S27 [K17406]
* Mrps28 (102913496): small subunit ribosomal protein S28 [K17407]
* Dap3 (102923996): small subunit ribosomal protein S29 [K17408]
* Mrps30 (102918082): small subunit ribosomal protein S30 [K17409]
* Mrps31 (102914138): small subunit ribosomal protein S31 [K17410]
* Mrps33 (102923657): small subunit ribosomal protein S33 [K17411]
* Mrps34 (102922631): small subunit ribosomal protein S34 [K17412]
* Mrps35 (102921266): small subunit ribosomal protein S35 [K17413]
* Kgd4 (102904357): small subunit ribosomal protein S36 [K17414]
* Mrpl37 (102906191): large subunit ribosomal protein L37 [K17418]
* Mrpl38 (102911873): large subunit ribosomal protein L38 [K17419]
* Mrpl39 (102916803): large subunit ribosomal protein L39 [K17420]
* Mrpl41 (102912364): large subunit ribosomal protein L41 [K17422]
* Mrpl42 (102904698): large subunit ribosomal protein L42 [K17423]
* Mrpl43 (102920139): large subunit ribosomal protein L43 [K17424]
* Mrpl44 (102916568): large subunit ribosomal protein L44 [K17425; EC 3.1.26.-]
* Mrpl46 (102925522): large subunit ribosomal protein L46 [K17427]
* Mrpl47 (102916447): large subunit ribosomal protein L47 [K17428]
* Mrpl49 (102920221): large subunit ribosomal protein L49 [K17430]
* Mrpl50 (102913990): large subunit ribosomal protein L50 [K17431]
* Mrpl54 (102916190): large subunit ribosomal protein L54 [K17435]
* Mrpl55 (102926709): large subunit ribosomal protein L55 [K17436]
* Ptcd3 (102917370): pentatricopeptide repeat domain-containing protein 3 (small subunit ribosomal protein S39) [K17659]
* RNR1 (39105342): mitochondrial 12S ribosomal RNA [K26191]
* RNR2 (39105334): mitochondrial 16S ribosomal RNA [K26192]
